Organism: Volvox carteri. PlantSEED functional roles with their genes and reactions; genes were assigned by protein similarity to curated Arabidopsis enzymes.

UDP-sulfoquinovose synthase (EC 3.13.1.1)
  genes: Vocar20010919m
  H2O + UDP-6-sulfoquinovose => UDP-glucose + Sulfite
Omega-6 fatty acid desaturase (EC 1.14.19.-)
  genes: Vocar20014959m, Vocar20011565m
  O2 + Donor-H2 + Oleoyl-groups <=> 2 H2O + Acceptor + Linoleoyl-groups
  1-(9Z-octadecenoyl)-2-(7Z,10Z-hexadecadienoyl)-3-O-beta-D-galactosyl-sn-glycerol <=> 2 H+ + 1-(9Z,12Z-octadecadienoyl)-2-(7Z,10Z-hexadecadienoyl)-3-O-beta-D-galactosyl-sn-glycerol
  1-(9Z,12Z,15Z-octadecatrienoyl)-2-(7Z-hexadecenoyl)-3-O-beta-D-galactosyl-sn-glycerol <=> 2 H+ + 1-(9Z,12Z,15Z-octadecatrienoyl)-2-(7Z,10Z-hexadecadienoyl)-3-O-beta-D-galactosyl-sn-glycerol
  1-(9Z-octadecenoyl)-2-(7Z,10Z,13Z-hexadecatrienoyl)-3-O-beta-D-galactosyl-sn-glycerol <=> 2 H+ + 1-(9Z,12Z-octadecadienoyl)-2-(7Z,10Z,13Z-hexadecatrienoyl)-3-O-beta-D-galactosyl-sn-glycerol
  1-18:1-2-16:0-digalactosyldiacylglycerol <=> 2 H+ + 1-18:2-2-16:0-digalactosyldiacylglycerol
  1-(9Z-octadecenoyl)-2-(7Z-hexadecenoyl)-3-O-beta-D-galactosyl-sn-glycerol, <=> 2 H+ + 1-(9Z,12Z-octadecadienoyl)-2-(7Z-hexadecenoyl)-3-O-beta-D-galactosyl-sn-glycerol
  1-(9Z-octadecenoyl)-2-(7Z-hexadecenoyl)-3-O-beta-D-galactosyl-sn-glycerol, <=> 2 H+ + 1-(9Z-octadecenoyl)-2-(7Z,10Z-hexadecadienoyl)-3-O-beta-D-galactosyl-sn-glycerol
  1-(9Z-octadecenoyl)-2-(3E-hexadecenoyl)-sn-glycero-3-phospho-(1'-sn-glycerol) <=> 2 H+ + 1-(9Z,12Z-octadecadienoyl)-2-(3E-hexadecenoyl)-sn-glycero-3-phospho-(1'-sn-glycerol)
  1-(9Z,12Z-octadecadienoyl)-2-(7Z-hexadecenoyl)-3-O-beta-D-galactosyl-sn-glycerol <=> 2 H+ + 1-(9Z,12Z-octadecadienoyl)-2-(7Z,10Z-hexadecadienoyl)-3-O-beta-D-galactosyl-sn-glycerol
  1-(9Z-octadecenoyl)-2-hexadecanoyl-3-O-beta-D-galactosyl-sn-glycerol <=> 2 H+ + 1-(9Z,12Z-octadecadienoyl)-2-hexadecanoyl-3-O-beta-D-galactosyl-sn-glycerol
  1-18:1-2-16:0-phosphatidylglycerol <=> 2 H+ + 1-(9Z,12Z-octadecadienoyl)-2-hexadecanoyl-sn-glycero-3-phospho-(1'-sn-glycerol)
Omega-3 fatty acid desaturase (EC 1.14.19.-)
  genes: Vocar20009411m
  1,2-(9Z,12Z-octadecadienoyl)-3-O-beta-D-galactosyl-sn-glycerol <=> 2 H+ + 1-(9Z,12Z-octadecadienoyl)-2-(9Z,12Z,15Z-octadecatrienoyl)-3-O-beta-D-galactosyl-sn-glycerol
  1-16:0-2-18:2-digalactosyldiacylglycerol <=> 2 H+ + 1-16:0-2-18:3-digalactosyldiacylglycerol
  1-(9Z,12Z-octadecadienoyl)-2-hexadecanoyl-3-O-beta-D-galactosyl-sn-glycerol <=> 2 H+ + 1-(9Z,12Z,15Z-octadecatrienoyl)-2-hexadecanoyl-3-O-beta-D-galactosyl-sn-glycerol
  1-(9Z,12Z-octadecadienoyl)-2-(7Z,10Z-hexadecadienoyl)-3-O-beta-D-galactosyl-sn-glycerol <=> 2 H+ + 1-(9Z,12Z,15Z-octadecatrienoyl)-2-(7Z,10Z-hexadecadienoyl)-3-O-beta-D-galactosyl-sn-glycerol
  1-(9Z,12Z-octadecadienoyl)-2-(9Z,12Z,15Z-octadecatrienoyl)-3-O-beta-D-galactosyl-sn-glycerol <=> 2 H+ + 1,2-(9Z,12Z,15Z-octadecatrienoyl)-3-O-beta-D-galactosyl-sn-glycerol
  1-18:2-2-16:0-digalactosyldiacylglycerol <=> 2 H+ + 1-18:3-2-16:0-digalactosyldiacylglycerol
  1-(9Z,12Z-octadecenoyl)-2-(9Z,12Z,15Z-octadecatrienoyl)-3-O-[alpha-D-galactosyl-(1->6)-O-beta-D-galactosyl]-sn-glycerol <=> 2 H+ + 1,2-(9Z,12Z,15Z-octadecatrienoyl)-3-O-[alpha-D-galactosyl-(1->6)-O-beta-D-galactosyl]-sn-glycerol
  1,2-(9Z,12Z-octadecadienoyl)-3-O-[alpha-D-galactosyl-(1->6)-O-beta-D-galactosyl]-sn-glycerol <=> 2 H+ + 1-18:3-2-18:2-digalactosyldiacylglycerol
  1-(9Z,12Z-octadecadienoyl)-2-(7Z-hexadecenoyl)-3-O-beta-D-galactosyl-sn-glycerol <=> 2 H+ + 1-(9Z,12Z,15Z-octadecatrienoyl)-2-(7Z-hexadecenoyl)-3-O-beta-D-galactosyl-sn-glycerol
  1,2-(9Z,12Z-octadecadienoyl)-3-O-[alpha-D-galactosyl-(1->6)-O-beta-D-galactosyl]-sn-glycerol <=> 2 H+ + 1-(9Z,12Z-octadecenoyl)-2-(9Z,12Z,15Z-octadecatrienoyl)-3-O-[alpha-D-galactosyl-(1->6)-O-beta-D-galactosyl]-sn-glycerol
  1-(9Z,12Z-octadecadienoyl)-2-(7Z,10Z-hexadecadienoyl)-3-O-beta-D-galactosyl-sn-glycerol <=> 2 H+ + 1-(9Z,12Z-octadecadienoyl)-2-(7Z,10Z,13Z-hexadecatrienoyl)-3-O-beta-D-galactosyl-sn-glycerol
  1-(9Z,12Z-octadecadienoyl)-2-hexadecanoyl-sn-glycero-3-phospho-(1'-sn-glycerol) <=> 2 H+ + 1-(9Z,12Z,15Z-octadecatrienoyl)-2-hexadecanoyl-sn-glycero-3-phospho-(1'-sn-glycerol)
  1-(9Z,12Z,15Z-octadecatrienoyl)-2-(7Z,10Z-hexadecadienoyl)-3-O-beta-D-galactosyl-sn-glycerol <=> 2 H+ + 1-(9Z,12Z,15Z-octadecatrienoyl)-2-(7Z,10Z,13Z-hexadecatrienoyl)-3-O-beta-D-galactosyl-sn-glycerol
  1-(9Z,12Z-octadecadienoyl)-2-(3E-hexadecenoyl)-sn-glycero-3-phospho-(1'-sn-glycerol) <=> 2 H+ + 1-(9Z,12Z,15Z-octadecatrienoyl)-2-(3E-hexadecenoyl)-sn-glycero-3-phospho-(1'-sn-glycerol)
  1,2-(9Z,12Z-octadecadienoyl)-3-O-beta-D-galactosyl-sn-glycerol <=> 2 H+ + 1-18:3-2-18:2-monogalactosyldiacylglycerol
  1-18:3-2-18:2-monogalactosyldiacylglycerol <=> 2 H+ + 1,2-(9Z,12Z,15Z-octadecatrienoyl)-3-O-beta-D-galactosyl-sn-glycerol
  1-(9Z-octadecenoyl)-2-(7Z,10Z-hexadecadienoyl)-3-O-beta-D-galactosyl-sn-glycerol <=> 2 H+ + 1-(9Z-octadecenoyl)-2-(7Z,10Z,13Z-hexadecatrienoyl)-3-O-beta-D-galactosyl-sn-glycerol
  1-18:3-2-18:2-digalactosyldiacylglycerol <=> 2 H+ + 1,2-(9Z,12Z,15Z-octadecatrienoyl)-3-O-[alpha-D-galactosyl-(1->6)-O-beta-D-galactosyl]-sn-glycerol
  1-(9Z,12Z-octadecadienoyl)-2-(7Z,10Z,13Z-hexadecatrienoyl)-3-O-beta-D-galactosyl-sn-glycerol <=> 2 H+ + 1-(9Z,12Z,15Z-octadecatrienoyl)-2-(7Z,10Z,13Z-hexadecatrienoyl)-3-O-beta-D-galactosyl-sn-glycerol
Palmitoyl-monogalactosyldiacylglycerol delta-7 desaturase (EC 1.14.19.-)
  genes: Vocar20004313m, Vocar20006119m
  1-(9Z,12Z-octadecadienoyl)-2-hexadecanoyl-3-O-beta-D-galactosyl-sn-glycerol <=> 2 H+ + 1-(9Z,12Z-octadecadienoyl)-2-(7Z-hexadecenoyl)-3-O-beta-D-galactosyl-sn-glycerol
  1-(9Z,12Z,15Z-octadecatrienoyl)-2-hexadecanoyl-3-O-beta-D-galactosyl-sn-glycerol <=> 2 H+ + 1-(9Z,12Z,15Z-octadecatrienoyl)-2-(7Z-hexadecenoyl)-3-O-beta-D-galactosyl-sn-glycerol
  1-(9Z-octadecenoyl)-2-hexadecanoyl-3-O-beta-D-galactosyl-sn-glycerol <=> 2 H+ + 1-(9Z-octadecenoyl)-2-(7Z-hexadecenoyl)-3-O-beta-D-galactosyl-sn-glycerol,
Digalactosyldiacylglycerol synthase (EC 2.4.1.241)
  genes: Vocar20009569m
  1-(9Z,12Z-octadecadienoyl)-2-hexadecanoyl-3-O-beta-D-galactosyl-sn-glycerol + UDP-D-galactopyranose <=> UDP + H+ + 1-18:2-2-16:0-digalactosyldiacylglycerol
  1-(9Z-octadecenoyl)-2-hexadecanoyl-3-O-beta-D-galactosyl-sn-glycerol + UDP-D-galactopyranose <=> UDP + H+ + 1-18:1-2-16:0-digalactosyldiacylglycerol
  1-(9Z,12Z,15Z-octadecatrienoyl)-2-hexadecanoyl-3-O-beta-D-galactosyl-sn-glycerol + UDP-D-galactopyranose <=> UDP + H+ + 1-18:3-2-16:0-digalactosyldiacylglycerol
Monogalactosyldiacylglycerol synthase (EC 2.4.1.46)
  genes: Vocar20009507m
  UDP-galactose + 1,2-Diacyl-sn-glycerol <=> UDP + H+ + D-Galactosyl-12-diacyl-glycerols
UDP-sulfoquinovose:DAG sulfoquinovosyltransferase (EC 2.4.1.-)
  genes: Vocar20009459m
  UDP-6-sulfoquinovose + 1,2-Diacyl-sn-glycerol <=> UDP + H+ + SULFOQUINOVOSYLDIACYLGLYCEROL

PlantSEED subsystem: Glycosylglycerides biosynthesis.
Class: Lipids
MetaCyc pathways covered: galactolipid biosynthesis I; glycolipid desaturation; sulfoquinovosyl diacylglycerol biosynthesis